Anaplerotic Reactions in Clostridium bornimense type strain M2 40
Subsystem of EMBL GEMs Clostridium bornimense type strain M2 40, a genome-scale metabolic model of Clostridium bornimense type strain M2 40. It holds 3 reactions and 2 genes.
The model file names no subsystems; reactions are grouped by the subsystem or pathway that their identifiers have in BiGG, VMH, KEGG or MetaCyc, so a group may be only a fragment of its pathway.

- L-Malate + NAD+ → CO2 + NADH + Pyruvate in the cytosol. Malic enzyme (NAD) (EC 1.1.1.39), encoded by WP_044035703.1.
- L-Malate + NADP+ → CO2 + NADPH + Pyruvate in the cytosol. Malic enzyme (NADP) (EC 1.1.1.40), encoded by WP_044035703.1.
- H2O + Diphosphate → H+ + 2 Phosphate in the cytosol. Inorganic diphosphatase (EC 3.6.1.1), encoded by WP_044038144.1.

Genes: WP_044035703.1, WP_044038144.1